# Base excision repair - Cuculus canorus (common cuckoo)
KEGG pathway cuca03410
Organism: Cuculus canorus (common cuckoo) (Eukaryotes > Animals > Birds > other Neoaves)
The steps and any description are KEGG's general ones. This genome's genes are matched to them by orthology.
Only part of this genome's gene assignments is listed here.
Class: Genetic Information Processing > Replication and repair

## Genes
POLE (104062579): DNA polymerase epsilon catalytic subunit A [K02324; EC 2.7.7.7]
POLE2 (104057411): DNA polymerase epsilon subunit 2 isoform X1 [K02325; EC 2.7.7.7]
POLE3 (104059144): DNA polymerase epsilon subunit 3 [K02326; EC 2.7.7.7]
POLD2 (104066987): DNA polymerase delta subunit 2 [K02328]
POLB (104068592): DNA polymerase beta isoform X1 [K02330; EC 2.7.7.7, 4.2.99.-]
POLG (104059693): DNA polymerase subunit gamma-1 [K02332; EC 2.7.7.7]
POLG2 (104061980): DNA polymerase gamma 2 [K02333]
POLD3 (104064201): DNA polymerase delta subunit 3 [K03504]
POLL (104059755): DNA polymerase lambda isoform X1 [K03512; EC 2.7.7.7, 4.2.99.-]
MUTYH (104057582): adenine DNA glycosylase isoform X1 [K03575; EC 3.2.2.31]
UNG (104058907): uracil-DNA glycosylase isoform X1 [K03648; EC 3.2.2.27]
MPG (104066409): DNA-3-methyladenine glycosylase [K03652; EC 3.2.2.21]
OGG1 (128853253): N-glycosylase/DNA lyase [K03660; EC 3.2.2.-, 4.2.99.18]
FEN1 (104064416): flap endonuclease-1 [K04799; EC 3.1.-.-]
PCNA (104065394): proliferating cell nuclear antigen [K04802]
PARG (104065086): poly(ADP-ribose) glycohydrolase isoform X1 [K07759; EC 3.2.1.143]
NEIL1 (104066298): endonuclease VIII-like 1 [K10567; EC 3.2.2.-, 4.2.99.18]
NEIL2 (104060762): endonuclease 8-like 2 isoform X1 [K10568; EC 3.2.2.-, 4.2.99.18]
NEIL3 (104063512): endonuclease 8-like 3 isoform X1 [K10569; EC 3.2.2.-, 4.2.99.18]
RFC1 (104064282): replication factor C subunit 1 [K10754]
RFC4 (104057838): replication factor C subunit 2/4 [K10755]
RFC2 (104060185): replication factor C subunit 2/4 [K10755]
RFC5 (104056121): replication factor C subunit 3/5 [K10756]
RFC3 (104066158): replication factor C subunit 3/5 [K10756]
NTHL1 (104060399): endonuclease III-like protein 1 [K10773; EC 3.2.2.-, 4.2.99.18]
LIG3 (104058610): LOW QUALITY PROTEIN: DNA ligase 3 [K10776; EC 6.5.1.1]
PARP4 (104055347): protein mono-ADP-ribosyltransferase 3/4 [K10798; EC 2.4.2.-]
PARP3 (104066708): protein mono-ADP-ribosyltransferase 3/4 [K10798; EC 2.4.2.-]
SMUG1 (104062901): single-strand selective monofunctional uracil DNA glycosylase [K10800; EC 3.2.2.-]
MBD4 (104063635): methyl-CpG-binding domain protein 4 [K10801; EC 3.2.2.-]
HMGB1 (104064171): high mobility group protein B1 [K10802]
TDP1 (104059613): tyrosyl-DNA phosphodiesterase 1 [K10862; EC 3.1.4.-]
APTX (104059495): aprataxin [K10863; EC 3.6.1.70, 3.6.1.71, 3.6.1.72]
ADPRS (104065358): ADP-ribosylhydrolase ARH3 [K11687; EC 3.2.1.143]
TDG (104060224): G/T mismatch-specific thymine DNA glycosylase isoform X1 [K20813; EC 3.2.2.29]
PARP1 (104067040): poly [ADP-ribose] polymerase 1 isoform X1 [K24070; EC 2.4.2.30]
